A KEGG organism pathway
Organism: Gordonia amarae (Prokaryotes > Bacteria > Actinomycetota > Gordonia)
Projected from a reference pathway through KEGG orthologs, so not all of it need apply to this organism.
Only part of this genome's gene assignments is listed here.

[Reactions]
* Dolichyl phosphate D-mannose + [Protein]-L-serine => (Man)1 (Ser/Thr)1. Dolichyl phosphate D-mannose + [Protein]-L-serine <=> Dolichyl phosphate + G13027 (R07620, EC 2.4.1.109). Catalysed by dolichyl-phosphate-mannose-protein mannosyltransferase: GII34_06535.

This pathway is Mannose type O-glycan biosynthesis - Gordonia amarae.
KEGG pathway gam00515
Class: Metabolism > Glycan biosynthesis and metabolism
